Organism: Ostreococcus lucimarinus
Source: MapMan bin assignment (Mercator4 X4, Ensembl Plants 39)

Genes assigned to this bin (1):
- OSTLU_8218 (predicted protein)

MapMan bin: Nucleotide metabolism > deoxynucleotide metabolism > deoxycytidylate deaminase
Identifier: 6.3.2
Parent bin: Nucleotide metabolism > deoxynucleotide metabolism
